Tricarboxylic acid cycle in Enterococcus florum

Class: Carbohydrate metabolism. Proteins placed by automatic annotation (unreviewed entries).

Sub-pathway: (S)-malate from fumarate
Step 1 of 1: fumarate hydratase (EC 4.2.1.2). Genes: fumC (NRIC_11480, A0A4P5P5V5)
  (S)-malate = fumarate + H2O [RHEA:12460]

Sub-pathway: isocitrate from oxaloacetate
Step 1 of 2: citrate synthase (unknown stereospecificity) (EC 2.3.3.16); citrate (Si)-synthase (EC 2.3.3.1). Genes: gltA_3 (NRIC_36200, A0A4V0WQ10)
  oxaloacetate + acetyl-CoA + H2O = citrate + CoA + H(+) [RHEA:16845]
Step 2 of 2: aconitate hydratase (EC 4.2.1.3). Genes: citB (NRIC_36190, A0A4P5PHB9)
  citrate = D-threo-isocitrate [RHEA:10336]

Not placed at a step:
Other members. Genes: NRIC_21300 (A0A4V0WPL1)
